Target: C7orf33
Organism: Homo sapiens
Evidence: text mining, prediction, high-throughput screens or automatic expansion of pathway diagrams; not curated as such by hand
Identifier: Q8WU49
Protein name: Uncharacterized protein C7orf33

Text-mined or predicted regulation:
Transcription factors without a cited paper, each regulates transcription of C7orf33: CEBPA, CTCF, E2F1, ESR1, ETS1, FOS, FOXA1, MITF, PRDM14, SOX2, STAT1, TFAP2C [PAZAR, DoRothEA confidence D]